Organism: Gynuella sunshinyii YC6258, genome GCF_000940805.1 (Gammaproteobacteria); 2 of 3 orthologous groups of one pathway present.

- LipA, Lipoate synthase (COG0320; EC 2.8.1.8): YC6258_RS10990 (WP_044617035.1, 321 aa)
- LipB, Lipoate-protein ligase B (COG0321; EC 2.3.1.181): YC6258_RS10985 (WP_044617034.1, 221 aa)
Not found in this genome: LplA (COG0095)

Pathway or system: Lipoate biosynthesis.
